Prephenate biosynthesis in Mycobacterium liflandii 128FXT

Class: Metabolic intermediate biosynthesis. Proteins placed by automatic annotation (unreviewed entries).

Sub-pathway: prephenate from chorismate
Step 1 of 1: chorismate mutase (EC 5.4.99.5). Genes: MULP_02531 (L7V7A5)
  chorismate = prephenate [RHEA:13897]
